MapMan bin: Cytoskeleton organisation > microtubular network > Kinesin microtubule-based motor protein activities > motor protein (Kinesin-6)
Species: Setaria viridis
Database: MapMan bin assignment (PLAZA 5.0)
Identifier: 20.1.3.5
Parent bin: Cytoskeleton organisation > microtubular network > Kinesin microtubule-based motor protein activities

Genes assigned to this bin (1):
- LOC117837713 (kinesin-like protein KIN-6)
